One subsystem of 1816691.3 (emmamglass/ProbioticsAndWomensHealth), a genome-scale metabolic model of Cohnella massiliensis: 14 reactions and 35 genes.
The model file names no subsystems; reactions are grouped by the subsystem or pathway that their identifiers have in BiGG, VMH, KEGG or MetaCyc, so a group may be only a fragment of its pathway.
Gene identifiers with a prefix, such as srn:A4G23_02787, appear to be sequence matches in KEGG and can belong to other species.

1. Phenylalanine Transaminase, EC 2.6.1.1, 2.6.1.5, 2.6.1.57
   L-Glutamate + Phenylpyruvate <-> 2-Oxoglutarate + L-Phenylalanine  (cytosol)
   Genes: srn:A4G23_02787 or tphg:FUT81_09625 or plw:D5F53_16800 or sgs:AVL59_28575 or pbj:VN24_05765 or coh:EAV92_09100 or mdv:C5Q96_00430 or pdu:PDUR_23765

2. 3-Hydroxyadipyl-Coa Dehydrogenase, EC 1.1.1.157, 1.1.1.35
   (3S)-3-Hydroxyadipyl-CoA + NAD <-> 3-Oxoadipyl-CoA + NADH + H+  (cytosol)
   Genes: cohn:KCTCHS21_26470

3. 2-hydroxy-6-ketononotrienedioate hydrolase, EC 3.7.1.-, 3.7.1.14
   2-Hydroxy-6-ketononatrienedioate + H2O -> Oxopent-4-enoate + H+ + Fumarate  (cytosol)
   Genes: age:AA314_05449 or bmyo:BG05_2581 or bcef:BcrFT9_02538

4. 2-Hydroxy-6-Oxonona-2,4-Diene-1,9-Dioate Succinylhydrolase, EC 3.7.1.-, 3.7.1.14
   2-Hydroxy-6-oxonona-2,4-diene-1,9-dioate + H2O -> Succinate + H+ + Oxopent-4-enoate  (cytosol)
   Genes: age:AA314_05449 or bmyo:BG05_2581 or bcef:BcrFT9_02538

5. 2-phenylacetamide amidohydrolase, EC 3.5.1.4
   2-Phenylacetamide + H2O + H+ <-> NH3 + PACT  (cytosol)
   Genes: plw:D5F53_31565 or pprt:ET464_08560 or vei:Veis_0353 or fbt:D770_25305 or pjd:Pjdr2_0528 or lagg:B0E33_10030

6. Phenylacetate-Coa Ligase, EC 6.2.1.30
   PACT + ATP + CoA -> PPi + AMP + 2 H+ + Phenylacetyl-CoA  (cytosol)
   Genes: dba:Dbac_1405 or dwd:DSCW_47150 or hau:Haur_0374 or coh:EAV92_22110 or dalk:DSCA_28400

7. Phenylacetyl-Coa:Oxygen Oxidoreductase (1,2-Epoxidizing), EC 1.14.13.149
   Phenylacetyl-CoA + NADPH + O2 + H+ -> 2-(1,2-Epoxy-1,2-dihydrophenyl)acetyl-CoA + H2O + NADP  (cytosol)
   Genes: acry:AC20117_02335 or hoe:IMCC20628_01257

8. Acetaldehyde Dehydrogenase (Acetylating), EC 1.2.1.10
   NAD + CoA + Acetaldehyde <-> NADH + Acetyl-CoA + H+  (cytosol)
   Genes: pbj:VN24_13490

9. 2,3-Dehydroadipyl-Coa Hydratase, EC 4.2.1.17
   (3S)-3-Hydroxyadipyl-CoA <-> 5-Carboxy-2-pentenoyl-CoA + H2O  (cytosol)
   Genes: lyg:C1N55_15560 or dex:HWD60_13890

10. trans-Cinnamate,NADH:oxygen oxidoreductase (2,3-hydroxylating), EC 1.14.12.19
   (E)-Cinnamate + NADH + O2 + H+ -> cis-3-(3-Carboxyethenyl)-3,5-cyclohexadiene-1,2-diol + NAD  (cytosol)
   Genes: gfl:GRFL_1778

11. 3-phenylpropanoate,NADH:oxygen oxidoreductase (2,3-hydroxylating), EC 1.14.12.19
   Phenylpropanoate + NADH + O2 + H+ -> cis-3-(3-carboxyethyl)-3,5-cyclohexadiene-1,2-diol + NAD  (cytosol)
   Genes: gfl:GRFL_1778

12. N-Benzoylglycine amidohydrolase, EC 3.5.1.32
   Hippurate + H2O <-> Glycine + Benzoate  (cytosol)
   Genes: ngl:RG1141_PA11540 or nen:NCHU2750_35540 or sten:CCR98_09190 or pand:DRB87_00680

13. 4-Hydroxy-2-Oxopentanoate Pyruvate-Lyase (Acetaldehyde-Forming), EC 4.1.3.39
   Pyruvate + Acetaldehyde <-> 4-Hydroxy-2-oxovalerate  (cytosol)
   Genes: cohn:KCTCHS21_15630

14. Caffeoyl-CoA O-methyltransferase, EC 2.1.1.104
   Caffeoyl-CoA + S-Adenosyl-L-methionine <-> Feruloyl-CoA + S-Adenosyl-homocysteine + H+  (cytosol)
   Genes: pvo:PVOR_24869

Genes: acry:AC20117_02335, hoe:IMCC20628_01257, srn:A4G23_02787, tphg:FUT81_09625, plw:D5F53_16800, sgs:AVL59_28575, pbj:VN24_05765, coh:EAV92_09100, mdv:C5Q96_00430, pdu:PDUR_23765, cohn:KCTCHS21_26470, dba:Dbac_1405, dwd:DSCW_47150, hau:Haur_0374, coh:EAV92_22110, dalk:DSCA_28400, age:AA314_05449, bmyo:BG05_2581, bcef:BcrFT9_02538, plw:D5F53_31565, pprt:ET464_08560, vei:Veis_0353, fbt:D770_25305, pjd:Pjdr2_0528, lagg:B0E33_10030, pbj:VN24_13490, lyg:C1N55_15560, dex:HWD60_13890, gfl:GRFL_1778, ngl:RG1141_PA11540, nen:NCHU2750_35540, sten:CCR98_09190, pand:DRB87_00680, cohn:KCTCHS21_15630, pvo:PVOR_24869

Subsystem: Phenylalanine metabolism